# Chloroalkane and chloroalkene degradation - Thermomicrobium roseum
KEGG pathway tro00625
Organism: Thermomicrobium roseum (Prokaryotes > Bacteria > Thermomicrobiota > Thermomicrobium)
Derived from the reference map by orthology, which does not show that the pathway is active here.
Only part of this genome's gene assignments is listed here.
Class: Metabolism > Xenobiotics biodegradation and metabolism

Reactions
  Chloroacetic acid => Glycolate. Chloroacetic acid + H2O <=> Glycolate + Hydrochloric acid (R05287, EC 3.8.1.2). Catalysed by 2-haloacid dehalogenase: dehII (trd_A0854).
  trans-3-Chloro-2-propene-1-ol => trans-3-Chloroallyl aldehyde. trans-3-Chloro-2-propene-1-ol + NAD+ <=> trans-3-Chloroallyl aldehyde + NADH + H+ (R05233, EC 1.1.1.1). Catalysed by S-(hydroxymethyl)glutathione dehydrogenase / alcohol dehydrogenase: trd_0767; alcohol dehydrogenase, propanol-preferring: trd_0582, trd_A0754.
  cis-3-Chloro-2-propene-1-ol => cis-3-Chloroallyl aldehyde. cis-3-Chloro-2-propene-1-ol + NAD+ <=> cis-3-Chloroallyl aldehyde + NADH + H+ (R05234, EC 1.1.1.1). Catalysed by S-(hydroxymethyl)glutathione dehydrogenase / alcohol dehydrogenase: trd_0767; alcohol dehydrogenase, propanol-preferring: trd_0582, trd_A0754.
